Organism: Marchantia polymorpha
Source: MapMan bin assignment (MapMan store resource 538)

Genes assigned to this bin (3):
- mapoly0009s0031
- mapoly0061s0015
- mapoly0059s0084

MapMan bin: Protein homeostasis > proteolysis > metallopeptidase activities > carboxypeptidase activities > M28-class carboxypeptidase
Identifier: 19.4.5.7.3
Parent bin: Protein homeostasis > proteolysis > metallopeptidase activities > carboxypeptidase activities
